MapMan bin: Amino acid metabolism > degradation > gamma-aminobutyrate (GABA) > gamma-hydroxybutyrate formation > bifunctional gamma-hydroxybutyrate dehydrogenase and glyoxylate reductase
Species: Prasinoderma coloniale
Database: MapMan bin assignment (PLAZA 5.0)
Identifier: 4.2.2.3.1
Parent bin: Amino acid metabolism > degradation > gamma-aminobutyrate (GABA) > gamma-hydroxybutyrate formation

Genes assigned to this bin (2):
- PRCOL_00004451
- PRCOL_00003491
